EMBL GEMs Crenobacter luteus CN10: Glycerophospholipid metabolism
Organism: Crenobacter luteus CN10
127 reactions and 19 genes.
The model file names no subsystems; reactions are grouped by the subsystem or pathway that their identifiers have in BiGG, VMH, KEGG or MetaCyc, so a group may be only a fragment of its pathway.

- Dodecanoyl-ACP (n-C12:0ACP) + H+ + Phosphate → Acyl carrier protein + Dodecanoly-phosphate (n-C12:0) in the cytosol. Acyl-(acyl carrier protein):phosphate acyltransferase (C12:0), encoded by WP_066611552.1 or (WP_066611547.1 and WP_066611552.1).
- Dodecanoly-phosphate (n-C12:0) + Glycerol 3-phosphate → 1-dodecanoyl-sn-glycerol 3-phosphate + H+ + Phosphate in the cytosol. Acyl-phosphate:glycerol-3-phosphate acyltransferase (C12:0), encoded by WP_066611837.1.
- 1-dodecanoyl-sn-glycerol 3-phosphate + Dodecanoyl-ACP (n-C12:0ACP) → Acyl carrier protein + 1,2-didodecanoyl-sn-glycerol 3-phosphate in the cytosol. 1-tetradecanoyl-sn-glycerol 3-phosphate O-acyltransferase (n-C12:0) (EC 2.3.1.51), encoded by WP_066611013.1 or WP_066612356.1.
- CTP + H+ + 1,2-didodecanoyl-sn-glycerol 3-phosphate → CDP-1,2-didodecanoylglycerol + Diphosphate in the cytosol. CDP-diacylglycerol synthetase (n-C12:0) (EC 2.7.7.41), encoded by WP_066609716.1.
- CDP-1,2-didodecanoylglycerol + Glycerol 3-phosphate → CMP + H+ + Phosphatidylglycerophosphate (didodecanoyl, n-C12:0) in the cytosol. Phosphatidylglycerol synthase (n-C12:0) (EC 2.7.8.5), encoded by WP_066614661.1.
- H2O + Phosphatidylglycerophosphate (didodecanoyl, n-C12:0) → Phosphatidylglycerol (didodecanoyl, n-C12:0) + Phosphate in the cytosol. Phosphatidylglycerol phosphate phosphatase (n-C14:0) (EC 3.1.3.27), encoded by WP_066609489.1.
- CDP-1,2-didodecanoylglycerol + L-Serine → CMP + H+ + Phosphatidylserine (didodecanoyl, n-C12:0) in the cytosol. Phosphatidylserine syntase (n-C12:0) (EC 2.7.8.8), encoded by WP_066611163.1.
- H+ + Phosphatidylserine (didodecanoyl, n-C12:0) → CO2 + Phosphatidylethanolamine (didodecanoyl, n-C12:0) in the cytosol. Phosphatidylserine decarboxylase (n-C12:0) (EC 4.1.1.65), encoded by WP_066611162.1.
- Dodecanoly-phosphate (n-C12:0) + H2O → Dodecanoate (n-C12:0) + 2 H+ + Phosphate in the cytosol. Acylphosphatase (C12:0), encoded by WP_066609418.1.
- H+ + Myristoyl-ACP (n-C14:0ACP) + Phosphate → Acyl carrier protein + Tetradecanoyl-phosphate (n-C14:0) in the cytosol. Acyl-(acyl carrier protein):phosphate acyltransferase (C14:0), encoded by WP_066611552.1 or (WP_066611547.1 and WP_066611552.1).
- Glycerol 3-phosphate + Tetradecanoyl-phosphate (n-C14:0) → 1-tetradecanoyl-sn-glycerol 3-phosphate + H+ + Phosphate in the cytosol. Acyl-phosphate:glycerol-3-phosphate acyltransferase (C14:0), encoded by WP_066611837.1.
- 1-tetradecanoyl-sn-glycerol 3-phosphate + Myristoyl-ACP (n-C14:0ACP) → Acyl carrier protein + 1,2-ditetradecanoyl-sn-glycerol 3-phosphate in the cytosol. 1-tetradecanoyl-sn-glycerol 3-phosphate O-acyltransferase (n-C14:0) (EC 2.3.1.51), encoded by WP_066611013.1 or WP_066612356.1.
- CTP + H+ + 1,2-ditetradecanoyl-sn-glycerol 3-phosphate → CDP-1,2-ditetradecanoylglycerol + Diphosphate in the cytosol. CDP-diacylglycerol synthetase (n-C14:0) (EC 2.7.7.41), no gene assigned.
- CDP-1,2-ditetradecanoylglycerol + Glycerol 3-phosphate → CMP + H+ + Phosphatidylglycerophosphate (ditetradecanoyl, n-C14:0) in the cytosol. Phosphatidylglycerol synthase (n-C14:0), encoded by WP_066614661.1.
- H2O + Phosphatidylglycerophosphate (ditetradecanoyl, n-C14:0) → Phosphatidylglycerol (ditetradecanoyl, n-C14:0) + Phosphate in the cytosol. Phosphatidylglycerol phosphate phosphatase (n-C14:0), encoded by WP_066609489.1.
- CDP-1,2-ditetradecanoylglycerol + L-Serine → CMP + H+ + Phosphatidylserine (ditetradecanoyl, n-C14:0) in the cytosol. Phosphatidylserine syntase (n-C14:0), no gene assigned.
- H+ + Phosphatidylserine (ditetradecanoyl, n-C14:0) → CO2 + Phosphatidylethanolamine (ditetradecanoyl, n-C14:0) in the cytosol. Phosphatidylserine decarboxylase (n-C14:0), encoded by WP_066611162.1.
- H2O + 1,2-ditetradecanoyl-sn-glycerol 3-phosphate → 1,2-Diacyl-sn-glycerol (ditetradecanoyl, n-C14:0) + Phosphate in the cytosol. Phosphatidate phosphatase (n-C14:0), no gene assigned.
- 1,2-Diacyl-sn-glycerol (ditetradecanoyl, n-C14:0) + ATP → ADP + H+ + 1,2-ditetradecanoyl-sn-glycerol 3-phosphate in the cytosol. Diacylglycerol kinase (n-C14:0), encoded by WP_066609978.1.
- H2O + Tetradecanoyl-phosphate (n-C14:0) → 2 H+ + Phosphate + Tetradecanoate (n-C14:0) in the cytosol. Acylphosphatase (C14:0), encoded by WP_066609418.1.
- H+ + Phosphate + Cis-tetradec-7-enoyl-[acyl-carrier protein] (n-C14:1) → Acyl carrier protein + Tetradecanoyl-phosphate (n-C14:1) in the cytosol. Acyl-(acyl carrier protein):phosphate acyltransferase (C14:1), encoded by WP_066611552.1 or (WP_066611547.1 and WP_066611552.1).
- Glycerol 3-phosphate + Tetradecanoyl-phosphate (n-C14:1) → 1-tetradec-7-enoyl-sn-glycerol 3-phosphate + H+ + Phosphate in the cytosol. Acyl-phosphate:glycerol-3-phosphate acyltransferase (C14:1), encoded by WP_066611837.1.
- 1-tetradec-7-enoyl-sn-glycerol 3-phosphate + Cis-tetradec-7-enoyl-[acyl-carrier protein] (n-C14:1) → Acyl carrier protein + 1,2-ditetradec-7-enoyl-sn-glycerol 3-phosphate in the cytosol. 1-tetradec-7-enoyl-sn-glycerol 3-phosphate O-acyltransferase (n-C14:1) (EC 2.3.1.51), encoded by WP_066612356.1.
- CTP + H+ + 1,2-ditetradec-7-enoyl-sn-glycerol 3-phosphate → CDP-1,2-ditetradec-7-enoylglycerol + Diphosphate in the cytosol. CDP-diacylglycerol synthetase (n-C14:1) (EC 2.7.7.41), no gene assigned.
- CDP-1,2-ditetradec-7-enoylglycerol + Glycerol 3-phosphate → CMP + H+ + Phosphatidylglycerophosphate (ditetradec-7-enoyl, n-C14:1) in the cytosol. Phosphatidylglycerol synthase (n-C14:1), encoded by WP_066614661.1.
- H2O + Phosphatidylglycerophosphate (ditetradec-7-enoyl, n-C14:1) → Phosphatidylglycerol (ditetradec-7-enoyl, n-C14:1) + Phosphate in the cytosol. Phosphatidylglycerol phosphate phosphatase (n-C14:1), encoded by WP_066609489.1.
- CDP-1,2-ditetradec-7-enoylglycerol + L-Serine → CMP + H+ + Phosphatidylserine (ditetradec-7-enoyl, n-C14:1) in the cytosol. Phosphatidylserine syntase (n-C14:1), no gene assigned.
- H+ + Phosphatidylserine (ditetradec-7-enoyl, n-C14:1) → CO2 + Phosphatidylethanolamine (ditetradec-7-enoyl, n-C14:1) in the cytosol. Phosphatidylserine decarboxylase (n-C14:1), encoded by WP_066611162.1.
- H2O + 1,2-ditetradec-7-enoyl-sn-glycerol 3-phosphate → 1,2-Diacyl-sn-glycerol (ditetradec-7-enoyl, n-C14:1) + Phosphate in the cytosol. Phosphatidate phosphatase (n-C14:1), no gene assigned.
- 1,2-Diacyl-sn-glycerol (ditetradec-7-enoyl, n-C14:1) + ATP → ADP + H+ + 1,2-ditetradec-7-enoyl-sn-glycerol 3-phosphate in the cytosol. Diacylglycerol kinase (n-C14:1), encoded by WP_066609978.1.
- H2O + Tetradecanoyl-phosphate (n-C14:1) → 2 H+ + Phosphate + Tetradecenoate (n-C14:1) in the cytosol. Acylphosphatase (C14:1), encoded by WP_066609418.1.
- 2-Acyl-sn-glycero-3-phosphoethanolamine (n-C14:1) + ATP + Tetradecenoate (n-C14:1) → AMP + Phosphatidylethanolamine (ditetradec-7-enoyl, n-C14:1) + Diphosphate in the cytosol. 2-acyl-glycerophospho-ethanolamine acyltransferase (n-C14:1), encoded by WP_066609543.1.
- H+ + Palmitoyl-ACP (n-C16:0ACP) + Phosphate → Acyl carrier protein + Hexadecanoyl-phosphate (n-C16:0) in the cytosol. Acyl-(acyl carrier protein):phosphate acyltransferase (C16:0), encoded by WP_066611552.1 or (WP_066611547.1 and WP_066611552.1).
- Glycerol 3-phosphate + Hexadecanoyl-phosphate (n-C16:0) → 1-hexadecanoyl-sn-glycerol 3-phosphate + H+ + Phosphate in the cytosol. Acyl-phosphate:glycerol-3-phosphate acyltransferase (C16:0), encoded by WP_066611837.1.
- 1-hexadecanoyl-sn-glycerol 3-phosphate + Palmitoyl-ACP (n-C16:0ACP) → Acyl carrier protein + 1,2-dihexadecanoyl-sn-glycerol 3-phosphate in the cytosol. 1-hexadecanoyl-sn-glycerol 3-phosphate O-acyltransferase (n-C16:0) (EC 2.3.1.51), encoded by WP_066611013.1 or WP_066612356.1 or WP_066613366.1.
- CTP + H+ + 1,2-dihexadecanoyl-sn-glycerol 3-phosphate → CDP-1,2-dihexadecanoylglycerol + Diphosphate in the cytosol. CDP-diacylglycerol synthetase (n-C16:0) (EC 2.7.7.41), encoded by WP_066609716.1.
- CDP-1,2-dihexadecanoylglycerol + Myo-Inositol → CMP + H+ + Phosphatidyl 1D myo inositol in the cytosol. CDPPT160, no gene assigned.
- CDP-1,2-dihexadecanoylglycerol + Glycerol 3-phosphate → CMP + H+ + Phosphatidylglycerophosphate (dihexadecanoyl, n-C16:0) in the cytosol. Phosphatidylglycerol synthase (n-C16:0) (EC 2.7.8.5), encoded by WP_066614661.1.
- H2O + Phosphatidylglycerophosphate (dihexadecanoyl, n-C16:0) → Phosphatidylglycerol (dihexadecanoyl, n-C16:0) + Phosphate in the cytosol. Phosphatidylglycerol phosphate phosphatase (n-C16:0) (EC 3.1.3.27), encoded by WP_066609489.1.
- CDP-1,2-dihexadecanoylglycerol + L-Serine → CMP + H+ + Phosphatidylserine (dihexadecanoyl, n-C16:0) in the cytosol. Phosphatidylserine syntase (n-C16:0) (EC 2.7.8.8), encoded by WP_066611163.1.
- H+ + Phosphatidylserine (dihexadecanoyl, n-C16:0) → CO2 + Phosphatidylethanolamine (dihexadecanoyl, n-C16:0) in the cytosol. Phosphatidylserine decarboxylase (n-C16:0) (EC 4.1.1.65), encoded by WP_066611162.1.
- H2O + Hexadecanoyl-phosphate (n-C16:0) → 2 H+ + Hexadecanoate (n-C16:0) + Phosphate in the cytosol. Acylphosphatase (C16:0), encoded by WP_066609418.1.
- 2-Acyl-sn-glycero-3-phosphoethanolamine (n-C16:0) + ATP + Hexadecanoate (n-C16:0) → AMP + Phosphatidylethanolamine (dihexadecanoyl, n-C16:0) + Diphosphate in the cytosol. 2-acyl-glycerophospho-ethanolamine acyltransferase (n-C16:0) (EC 2.3.1.40), encoded by WP_066609543.1.
- H+ + Cis-hexadec-9-enoyl-[acyl-carrier protein] (n-C16:1) + Phosphate → Acyl carrier protein + Hexadecanoyl-phosphate (n-C16:1) in the cytosol. Acyl-(acyl carrier protein):phosphate acyltransferase (C16:1), encoded by WP_066611552.1 or (WP_066611547.1 and WP_066611552.1).
- Glycerol 3-phosphate + Hexadecanoyl-phosphate (n-C16:1) → 1-hexadec-9-enoyl-sn-glycerol 3-phosphate + H+ + Phosphate in the cytosol. Acyl-phosphate:glycerol-3-phosphate acyltransferase (C16:1), encoded by WP_066611837.1.
- 1-hexadec-9-enoyl-sn-glycerol 3-phosphate + Cis-hexadec-9-enoyl-[acyl-carrier protein] (n-C16:1) → Acyl carrier protein + 1,2-dihexadec-9-enoyl-sn-glycerol 3-phosphate in the cytosol. 1-hexadec-7-enoyl-sn-glycerol 3-phosphate O-acyltransferase (n-C16:1) (EC 2.3.1.51), encoded by WP_066611013.1 or WP_066612356.1.
- CTP + H+ + 1,2-dihexadec-9-enoyl-sn-glycerol 3-phosphate → CDP-1,2-dihexadec-9-enoylglycerol + Diphosphate in the cytosol. CDP-diacylglycerol synthetase (n-C16:1) (EC 2.7.7.41), encoded by WP_066609716.1.
- CDP-1,2-dihexadec-9-enoylglycerol + Glycerol 3-phosphate → CMP + H+ + Phosphatidylglycerophosphate (dihexadec-9-enoyl, n-C16:1) in the cytosol. Phosphatidylglycerol synthase (n-C16:1) (EC 2.7.8.5), encoded by WP_066614661.1.
- H2O + Phosphatidylglycerophosphate (dihexadec-9-enoyl, n-C16:1) → Phosphatidylglycerol (dihexadec-9-enoyl, n-C16:1) + Phosphate in the cytosol. Phosphatidylglycerol phosphate phosphatase (n-C16:1) (EC 3.1.3.27), encoded by WP_066609489.1.
- CDP-1,2-dihexadec-9-enoylglycerol + L-Serine → CMP + H+ + Phosphatidylserine (dihexadec-9-enoyl, n-C16:1) in the cytosol. Phosphatidylserine syntase (n-C16:1) (EC 2.7.8.8), encoded by WP_066611163.1.
- H+ + Phosphatidylserine (dihexadec-9-enoyl, n-C16:1) → CO2 + Phosphatidylethanolamine (dihexadec-9enoyl, n-C16:1) in the cytosol. Phosphatidylserine decarboxylase (n-C16:1) (EC 4.1.1.65), encoded by WP_066611162.1.
- H2O + Hexadecanoyl-phosphate (n-C16:1) → 2 H+ + Hexadecenoate (n-C16:1) + Phosphate in the cytosol. Acylphosphatase (C16:1), encoded by WP_066609418.1.
- H+ + Octadecanoyl-ACP (n-C18:0ACP) + Phosphate → Acyl carrier protein + Octadecanoyl-phosphate (n-C18:0) in the cytosol. Acyl-(acyl carrier protein):phosphate acyltransferase (C18:0), encoded by WP_066611552.1 or (WP_066611547.1 and WP_066611552.1).
- Glycerol 3-phosphate + Octadecanoyl-phosphate (n-C18:0) → 1-octadecanoyl-sn-glycerol 3-phosphate + H+ + Phosphate in the cytosol. Acyl-phosphate:glycerol-3-phosphate acyltransferase (C18:0), encoded by WP_066611837.1.
- 1-octadecanoyl-sn-glycerol 3-phosphate + Octadecanoyl-ACP (n-C18:0ACP) → Acyl carrier protein + 1,2-dioctadecanoyl-sn-glycerol 3-phosphate in the cytosol. 1-octadecanoyl-sn-glycerol 3-phosphate O-acyltransferase (n-C18:0) (EC 2.3.1.51), encoded by WP_066611013.1 or WP_066612356.1.
- CTP + H+ + 1,2-dioctadecanoyl-sn-glycerol 3-phosphate → CDP-1,2-dioctadecanoylglycerol + Diphosphate in the cytosol. CDP-diacylglycerol synthetase (n-C18:0) (EC 2.7.7.41), encoded by WP_066609716.1.
- CDP-1,2-dioctadecanoylglycerol + Glycerol 3-phosphate → CMP + H+ + Phosphatidylglycerophosphate (dioctadecanoyl, n-C18:0) in the cytosol. Phosphatidylglycerol synthase (n-C18:0) (EC 2.7.8.5), encoded by WP_066614661.1.
- H2O + Phosphatidylglycerophosphate (dioctadecanoyl, n-C18:0) → Phosphatidylglycerol (dioctadecanoyl, n-C18:0) + Phosphate in the cytosol. Phosphatidylglycerol phosphate phosphatase (n-C18:0) (EC 3.1.3.27), encoded by WP_066609489.1.
- CDP-1,2-dioctadecanoylglycerol + L-Serine → CMP + H+ + Phosphatidylserine (dioctadecanoyl, n-C18:0) in the cytosol. Phosphatidylserine syntase (n-C18:0) (EC 2.7.8.8), encoded by WP_066611163.1.
- H+ + Phosphatidylserine (dioctadecanoyl, n-C18:0) → CO2 + Phosphatidylethanolamine (dioctadecanoyl, n-C18:0) in the cytosol. Phosphatidylserine decarboxylase (n-C18:0) (EC 4.1.1.65), encoded by WP_066611162.1.
- H2O + Octadecanoyl-phosphate (n-C18:0) → 2 H+ + Octadecanoate (n-C18:0) + Phosphate in the cytosol. Acylphosphatase (C18:0), encoded by WP_066609418.1.
- 2-Acyl-sn-glycero-3-phosphoethanolamine (n-C18:0) + ATP + Octadecanoate (n-C18:0) → AMP + Phosphatidylethanolamine (dioctadecanoyl, n-C18:0) + Diphosphate in the cytosol. 2-acyl-glycerophospho-ethanolamine acyltransferase (n-C18:0) (EC 2.3.1.40), encoded by WP_066609543.1.
- H+ + Cis-octadec-11-enoyl-[acyl-carrier protein] (n-C18:1) + Phosphate → Acyl carrier protein + Octadecanoyl-phosphate (n-C18:1) in the cytosol. Acyl-(acyl carrier protein):phosphate acyltransferase (C18:1), encoded by WP_066611552.1 or (WP_066611547.1 and WP_066611552.1).
- Glycerol 3-phosphate + Octadecanoyl-phosphate (n-C18:1) → 1-octadec-11-enoyl-sn-glycerol 3-phosphate + H+ + Phosphate in the cytosol. Acyl-phosphate:glycerol-3-phosphate acyltransferase (C18:1), encoded by WP_066611837.1.
- 1-octadec-11-enoyl-sn-glycerol 3-phosphate + Cis-octadec-11-enoyl-[acyl-carrier protein] (n-C18:1) → Acyl carrier protein + 1,2-dioctadec-11-enoyl-sn-glycerol 3-phosphate in the cytosol. 1-octadec-7-enoyl-sn-glycerol 3-phosphate O-acyltransferase (n-C18:1) (EC 2.3.1.51), encoded by WP_066611013.1 or WP_066612356.1.
- CTP + H+ + 1,2-dioctadec-11-enoyl-sn-glycerol 3-phosphate → CDP-1,2-dioctadec-11-enoylglycerol + Diphosphate in the cytosol. CDP-diacylglycerol synthetase (n-C18:1) (EC 2.7.7.41), encoded by WP_066609716.1.
- CDP-1,2-dioctadec-11-enoylglycerol + Glycerol 3-phosphate → CMP + H+ + Phosphatidylglycerophosphate (dioctadec-11-enoyl, n-C18:1) in the cytosol. Phosphatidylglycerol synthase (n-C18:1) (EC 2.7.8.5), encoded by WP_066614661.1.
- H2O + Phosphatidylglycerophosphate (dioctadec-11-enoyl, n-C18:1) → Phosphatidylglycerol (dioctadec-11-enoyl, n-C18:1) + Phosphate in the cytosol. Phosphatidylglycerol phosphate phosphatase (n-C18:1) (EC 3.1.3.27), encoded by WP_066609489.1.
- CDP-1,2-dioctadec-11-enoylglycerol + L-Serine → CMP + H+ + Phosphatidylserine (dioctadec-11-enoyl, n-C18:1) in the cytosol. Phosphatidylserine syntase (n-C18:1) (EC 2.7.8.8), encoded by WP_066611163.1.
- H+ + Phosphatidylserine (dioctadec-11-enoyl, n-C18:1) → CO2 + Phosphatidylethanolamine (dioctadec-11-enoyl, n-C18:1) in the cytosol. Phosphatidylserine decarboxylase (n-C18:1) (EC 4.1.1.65), encoded by WP_066611162.1.
- H2O + Octadecanoyl-phosphate (n-C18:1) → 2 H+ + Octadecenoate (n-C18:1) + Phosphate in the cytosol. Acylphosphatase (C18:1), encoded by WP_066609418.1.
- 1,2-Diacyl-sn-glycerol (dihexadecanoyl, n-C16:0) + ATP → ADP + H+ + 1,2-dihexadecanoyl-sn-glycerol 3-phosphate in the cytosol. Diacylglycerol kinase (n-C16:0) (EC 2.7.1.107), encoded by WP_066609978.1.
- 1,2-Diacyl-sn-glycerol (dihexadec-9-enoyl, n-C16:1) + ATP → ADP + H+ + 1,2-dihexadec-9-enoyl-sn-glycerol 3-phosphate in the cytosol. Diacylglycerol kinase (n-C16:1), encoded by WP_066609978.1.
- 1,2-Diacyl-sn-glycerol (dioctadec-11-enoyl, n-C18:1) + ATP → ADP + H+ + 1,2-dioctadec-11-enoyl-sn-glycerol 3-phosphate in the cytosol. Diacylglycerol kinase (n-C18:1), encoded by WP_066609978.1.
- Dodecanoyl-ACP (n-C12:0ACP) + Glycerol 3-phosphate → 1-dodecanoyl-sn-glycerol 3-phosphate + Acyl carrier protein in the cytosol. Glycerol-3-phosphate acyltransferase (C12:0) (EC 2.3.1.15), encoded by WP_066611552.1.
- Glycerol 3-phosphate + Myristoyl-ACP (n-C14:0ACP) → 1-tetradecanoyl-sn-glycerol 3-phosphate + Acyl carrier protein in the cytosol. Glycerol-3-phosphate acyltransferase (C14:0) (EC 2.3.1.15), encoded by WP_066611552.1.
- Glycerol 3-phosphate + Palmitoyl-ACP (n-C16:0ACP) → 1-hexadecanoyl-sn-glycerol 3-phosphate + Acyl carrier protein in the cytosol. Glycerol-3-phosphate acyltransferase (C16:0) (EC 2.3.1.15), encoded by WP_066611552.1.
- Glycerol 3-phosphate + Cis-hexadec-9-enoyl-[acyl-carrier protein] (n-C16:1) → 1-hexadec-9-enoyl-sn-glycerol 3-phosphate + Acyl carrier protein in the cytosol. Glycerol-3-phosphate acyltransferase (C16:1) (EC 2.3.1.15), encoded by WP_066611552.1.
- Glycerol 3-phosphate + Octadecanoyl-ACP (n-C18:0ACP) → 1-octadecanoyl-sn-glycerol 3-phosphate + Acyl carrier protein in the cytosol. Glycerol-3-phosphate acyltransferase (C18:0) (EC 2.3.1.15), encoded by WP_066611552.1.
- Glycerol 3-phosphate + Cis-octadec-11-enoyl-[acyl-carrier protein] (n-C18:1) → 1-octadec-11-enoyl-sn-glycerol 3-phosphate + Acyl carrier protein in the cytosol. Glycerol-3-phosphate acyltransferase (C18:1) (EC 2.3.1.15), encoded by WP_066611552.1.
- Glycerol 3-phosphate + NAD+ ⇌ Dihydroxyacetone phosphate + H+ + NADH in the cytosol. Glycerol-3-phosphate dehydrogenase (NAD) (EC 1.1.1.94), encoded by WP_066613458.1.
- H2O + Phosphatidylglycerophosphate (didodecanoyl, n-C12:0) → Phosphatidylglycerol (didodecanoyl, n-C12:0) + Phosphate in the periplasm. Phosphatidylglycerol phosphate phosphatase (periplasm, n-C14:0) (EC 3.1.3.27), encoded by WP_066609489.1.
- 2 Phosphatidylglycerol (didodecanoyl, n-C12:0) ⇌ Cardiolipin (tetradodecanoyl, n-C12:0) + Glycerol in the periplasm. Cardiolipin synthase (periplasmic, n-C12:0), encoded by WP_066610867.1 or WP_066612067.1 or WP_066613708.1.
- Cardiolipin (tetradodecanoyl, n-C12:0) + H2O → H+ + 1,2-didodecanoyl-sn-glycerol 3-phosphate + Phosphatidylglycerol (didodecanoyl, n-C12:0) in the periplasm. Cardiolipin hydrolase (periplasm, n-C12:0), no gene assigned.
- H2O + 1,2-didodecanoyl-sn-glycerol 3-phosphate → 1-dodecanoyl-sn-glycerol 3-phosphate + Dodecanoate (n-C12:0) + H+ in the periplasm. Phospholipase A2 (phosphatidate, n-C12:0) (periplasm) (EC 3.1.1.4), no gene assigned.
- 1-dodecanoyl-sn-glycerol 3-phosphate + H2O → Dodecanoate (n-C12:0) + Glycerol 3-phosphate + H+ in the periplasm. Lysophospholipase L1 (2-acylglycerophosphotidate, n-C12:0) (periplasm) (EC 3.1.1.5), encoded by WP_066611685.1.
- 2 Phosphatidylglycerol (ditetradecanoyl, n-C14:0) ⇌ Cardiolipin (tetratetradecanoyl, n-C14:0) + Glycerol in the periplasm. Cardiolipin synthase (periplasmic, n-C14:0), encoded by WP_066612067.1 or WP_066613708.1.
- Cardiolipin (tetratetradecanoyl, n-C14:0) + H2O → H+ + 1,2-ditetradecanoyl-sn-glycerol 3-phosphate + Phosphatidylglycerol (ditetradecanoyl, n-C14:0) in the periplasm. Cardiolipin hydrolase (periplasm, n-C14:0), no gene assigned.
- H2O + 1,2-ditetradecanoyl-sn-glycerol 3-phosphate → 1-tetradecanoyl-sn-glycerol 3-phosphate + H+ + Tetradecanoate (n-C14:0) in the periplasm. Phospholipase A2 (phosphatidate, n-C14:0) (periplasm) (EC 3.1.1.4), no gene assigned.
- 1-tetradecanoyl-sn-glycerol 3-phosphate + H2O → Glycerol 3-phosphate + H+ + Tetradecanoate (n-C14:0) in the periplasm. Lysophospholipase L1 (2-acylglycerophosphotidate, n-C14:0) (periplasm) (EC 3.1.1.5), encoded by WP_066611685.1.
- 2 Phosphatidylglycerol (ditetradec-7-enoyl, n-C14:1) ⇌ Cardiolipin (tetratetradec-7-enoyl, n-C14:1) + Glycerol in the periplasm. Cardiolipin synthase (periplasmic, n-C14:1), encoded by WP_066612067.1 or WP_066613708.1.
- Cardiolipin (tetratetradec-7-enoyl, n-C14:1) + H2O → H+ + 1,2-ditetradec-7-enoyl-sn-glycerol 3-phosphate + Phosphatidylglycerol (ditetradec-7-enoyl, n-C14:1) in the periplasm. Cardiolipin hydrolase (periplasm, n-C14:1), no gene assigned.
- H2O + 1,2-ditetradec-7-enoyl-sn-glycerol 3-phosphate → 1-tetradec-7-enoyl-sn-glycerol 3-phosphate + H+ + Tetradecenoate (n-C14:1) in the periplasm. Phospholipase A2 (phosphatidate, n-C14:1) (periplasm) (EC 3.1.1.4), no gene assigned.
- 1-tetradec-7-enoyl-sn-glycerol 3-phosphate + H2O → Glycerol 3-phosphate + H+ + Tetradecenoate (n-C14:1) in the periplasm. Lysophospholipase L1 (2-acylglycerophosphotidate, n-C14:1) (periplasm) (EC 3.1.1.5), encoded by WP_066611685.1.
- 2 Phosphatidylglycerol (dihexadecanoyl, n-C16:0) ⇌ Cardiolipin (tetrahexadecanoyl, n-C16:0) + Glycerol in the periplasm. Cardiolipin synthase (periplasmic, n-C16:0), encoded by WP_066610867.1 or WP_066612067.1 or WP_066613708.1.
- Cardiolipin (tetrahexadecanoyl, n-C16:0) + H2O → H+ + 1,2-dihexadecanoyl-sn-glycerol 3-phosphate + Phosphatidylglycerol (dihexadecanoyl, n-C16:0) in the periplasm. Cardiolipin hydrolase (periplasm, n-C16:0), no gene assigned.
- H2O + 1,2-dihexadecanoyl-sn-glycerol 3-phosphate → 1-hexadecanoyl-sn-glycerol 3-phosphate + H+ + Hexadecanoate (n-C16:0) in the periplasm. Phospholipase A2 (phosphatidate, n-C16:0) (periplasm) (EC 3.1.1.4), no gene assigned.
- 1-hexadecanoyl-sn-glycerol 3-phosphate + H2O → Glycerol 3-phosphate + H+ + Hexadecanoate (n-C16:0) in the periplasm. Lysophospholipase L1 (2-acylglycerophosphotidate, n-C16:0) (periplasm) (EC 3.1.1.5), encoded by WP_066611685.1.
- 2 Phosphatidylglycerol (dihexadec-9-enoyl, n-C16:1) ⇌ Cardiolipin (tetrahexadec-9-enoyl, n-C16:1) + Glycerol in the periplasm. Cardiolipin synthase (periplasmic, n-C16:1), encoded by WP_066610867.1 or WP_066612067.1 or WP_066613708.1.
- Cardiolipin (tetrahexadec-9-enoyl, n-C16:1) + H2O → H+ + 1,2-dihexadec-9-enoyl-sn-glycerol 3-phosphate + Phosphatidylglycerol (dihexadec-9-enoyl, n-C16:1) in the periplasm. Cardiolipin hydrolase (periplasm, n-C16:1), no gene assigned.
- H2O + 1,2-dihexadec-9-enoyl-sn-glycerol 3-phosphate → 1-hexadec-9-enoyl-sn-glycerol 3-phosphate + H+ + Hexadecenoate (n-C16:1) in the periplasm. Phospholipase A2 (phosphatidate, n-C16:1) (periplasm), no gene assigned.
- 1-hexadec-9-enoyl-sn-glycerol 3-phosphate + H2O → Glycerol 3-phosphate + H+ + Hexadecenoate (n-C16:1) in the periplasm. Lysophospholipase L1 (2-acylglycerophosphotidate, n-C16:1) (periplasm), encoded by WP_066611685.1.
- 2 Phosphatidylglycerol (dioctadecanoyl, n-C18:0) ⇌ Cardiolipin (tetraoctadecanoyl, n-C18:0) + Glycerol in the periplasm. Cardiolipin synthase (periplasmic, n-C18:0), encoded by WP_066610867.1 or WP_066612067.1 or WP_066613708.1.
- Cardiolipin (tetraoctadecanoyl, n-C18:0) + H2O → H+ + 1,2-dioctadecanoyl-sn-glycerol 3-phosphate + Phosphatidylglycerol (dioctadecanoyl, n-C18:0) in the periplasm. Cardiolipin hydrolase (periplasm, n-C18:0), no gene assigned.
- H2O + 1,2-dioctadecanoyl-sn-glycerol 3-phosphate → 1-octadecanoyl-sn-glycerol 3-phosphate + H+ + Octadecanoate (n-C18:0) in the periplasm. Phospholipase A2 (phosphatidate, n-C18:0) (periplasm) (EC 3.1.1.4), no gene assigned.
- 1-octadecanoyl-sn-glycerol 3-phosphate + H2O → Glycerol 3-phosphate + H+ + Octadecanoate (n-C18:0) in the periplasm. Lysophospholipase L1 (2-acylglycerophosphotidate, n-C18:0) (periplasm) (EC 3.1.1.5), encoded by WP_066611685.1.
- 2 Phosphatidylglycerol (dioctadec-11-enoyl, n-C18:1) ⇌ Cardiolipin (tetraoctadec-11-enoyl, n-C18:1) + Glycerol in the periplasm. Cardiolipin synthase (periplasmic, n-C18:1), encoded by WP_066610867.1 or WP_066612067.1 or WP_066613708.1.
- Cardiolipin (tetraoctadec-11-enoyl, n-C18:1) + H2O → H+ + 1,2-dioctadec-11-enoyl-sn-glycerol 3-phosphate + Phosphatidylglycerol (dioctadec-11-enoyl, n-C18:1) in the periplasm. Cardiolipin hydrolase (periplasm, n-C18:1), no gene assigned.
- H2O + 1,2-dioctadec-11-enoyl-sn-glycerol 3-phosphate → 1-octadec-11-enoyl-sn-glycerol 3-phosphate + H+ + Octadecenoate (n-C18:1) in the periplasm. Phospholipase A2 (phosphatidate, n-C18:1) (periplasm), no gene assigned.
- 1-octadec-11-enoyl-sn-glycerol 3-phosphate + H2O → Glycerol 3-phosphate + H+ + Octadecenoate (n-C18:1) in the periplasm. Lysophospholipase L1 (2-acylglycerophosphotidate, n-C18:1) (periplasm), encoded by WP_066611685.1.
- H2O + Phosphatidylglycerophosphate (ditetradecanoyl, n-C14:0) → Phosphatidylglycerol (ditetradecanoyl, n-C14:0) + Phosphate in the periplasm. Phosphatidylglycerol phosphate phosphatase (periplasm, n-C14:0), encoded by WP_066609489.1.
- H2O + Phosphatidylglycerophosphate (ditetradec-7-enoyl, n-C14:1) → Phosphatidylglycerol (ditetradec-7-enoyl, n-C14:1) + Phosphate in the periplasm. Phosphatidylglycerol phosphate phosphatase (periplasm, n-C14:1), encoded by WP_066609489.1.
- H2O + Phosphatidylglycerophosphate (dihexadecanoyl, n-C16:0) → Phosphatidylglycerol (dihexadecanoyl, n-C16:0) + Phosphate in the periplasm. Phosphatidylglycerol phosphate phosphatase (periplasm, n-C16:0) (EC 3.1.3.27), encoded by WP_066609489.1.
- H2O + Phosphatidylglycerophosphate (dihexadec-9-enoyl, n-C16:1) → Phosphatidylglycerol (dihexadec-9-enoyl, n-C16:1) + Phosphate in the periplasm. Phosphatidylglycerol phosphate phosphatase (periplasm, n-C16:1) (EC 3.1.3.27), encoded by WP_066609489.1.
- H2O + Phosphatidylglycerophosphate (dioctadecanoyl, n-C18:0) → Phosphatidylglycerol (dioctadecanoyl, n-C18:0) + Phosphate in the periplasm. Phosphatidylglycerol phosphate phosphatase (periplasm, n-C18:0) (EC 3.1.3.27), encoded by WP_066609489.1.
- H2O + Phosphatidylglycerophosphate (dioctadec-11-enoyl, n-C18:1) → Phosphatidylglycerol (dioctadec-11-enoyl, n-C18:1) + Phosphate in the periplasm. Phosphatidylglycerol phosphate phosphatase (periplasm, n-C18:1) (EC 3.1.3.27), encoded by WP_066609489.1.
- H2O + Phosphatidylethanolamine (ditetradec-7-enoyl, n-C14:1) → 2-Acyl-sn-glycero-3-phosphoethanolamine (n-C14:1) + H+ + Tetradecenoate (n-C14:1) in the periplasm. Phospholipase A1 (phosphatidylethanolamine, n-C14:1) (periplasm), no gene assigned.
- H2O + Phosphatidylethanolamine (didodecanoyl, n-C12:0) → 1-Acyl-sn-glycero-3-phosphoethanolamine (n-C12:0) + Dodecanoate (n-C12:0) + H+ in the periplasm. Phospholipase A2 (phosphatidylethanolamine, n-C12:0) (periplasm), no gene assigned.
- 1-Acyl-sn-glycero-3-phosphoethanolamine (n-C12:0) + H2O → Dodecanoate (n-C12:0) + Sn-Glycero-3-phosphoethanolamine + H+ in the periplasm. Lysophospholipase L1 (2-acylglycerophosphoethanolamine, n-C12:0) (periplasm), encoded by WP_066611685.1.
- H2O + Phosphatidylethanolamine (ditetradecanoyl, n-C14:0) → 1-Acyl-sn-glycero-3-phosphoethanolamine (n-C14:0) + H+ + Tetradecanoate (n-C14:0) in the periplasm. Phospholipase A2 (phosphatidylethanolamine, n-C14:0) (periplasm), no gene assigned.
- 1-Acyl-sn-glycero-3-phosphoethanolamine (n-C14:0) + H2O → Sn-Glycero-3-phosphoethanolamine + H+ + Tetradecanoate (n-C14:0) in the periplasm. Lysophospholipase L1 (2-acylglycerophosphoethanolamine, n-C14:0) (periplasm), encoded by WP_066611685.1.
- H2O + Phosphatidylethanolamine (ditetradec-7-enoyl, n-C14:1) → 1-Acyl-sn-glycero-3-phosphoethanolamine (n-C14:1) + H+ + Tetradecenoate (n-C14:1) in the periplasm. Phospholipase A2 (phosphatidylethanolamine, n-C14:1) (periplasm), no gene assigned.
- 1-Acyl-sn-glycero-3-phosphoethanolamine (n-C14:1) + H2O → Sn-Glycero-3-phosphoethanolamine + H+ + Tetradecenoate (n-C14:1) in the periplasm. Lysophospholipase L1 (2-acylglycerophosphoethanolamine, n-C14:1) (periplasm), encoded by WP_066611685.1.
- H2O + Phosphatidylethanolamine (dihexadecanoyl, n-C16:0) → 1-Acyl-sn-glycero-3-phosphoethanolamine (n-C16:0) + H+ + Hexadecanoate (n-C16:0) in the periplasm. Phospholipase A2 (phosphatidylethanolamine, n-C16:0) (periplasm), no gene assigned.
- 1-Acyl-sn-glycero-3-phosphoethanolamine (n-C16:0) + H2O → Sn-Glycero-3-phosphoethanolamine + H+ + Hexadecanoate (n-C16:0) in the periplasm. Lysophospholipase L1 (2-acylglycerophosphoethanolamine, n-C16:0) (periplasm), encoded by WP_066611685.1.
- H2O + Phosphatidylethanolamine (dioctadecanoyl, n-C18:0) → 1-Acyl-sn-glycero-3-phosphoethanolamine (n-C18:0) + H+ + Octadecanoate (n-C18:0) in the periplasm. Phospholipase A2 (phosphatidylethanolamine, n-C18:0) (periplasm), no gene assigned.
- 1-Acyl-sn-glycero-3-phosphoethanolamine (n-C18:0) + H2O → Sn-Glycero-3-phosphoethanolamine + H+ + Octadecanoate (n-C18:0) in the periplasm. Lysophospholipase L1 (2-acylglycerophosphoethanolamine, n-C18:0) (periplasm), encoded by WP_066611685.1.

Genes: WP_066609543.1, WP_066611552.1, WP_066611547.1, WP_066611013.1, WP_066612356.1, WP_066613366.1, WP_066611837.1, WP_066609418.1, WP_066610867.1, WP_066612067.1, WP_066613708.1, WP_066609978.1, WP_066609716.1, WP_066613458.1, WP_066611685.1, WP_066609489.1, WP_066614661.1, WP_066611162.1, WP_066611163.1